Thyroid hormone biosynthesis in Atractosteus spatula

Class: Hormone biosynthesis. Proteins placed by automatic annotation (unreviewed entries).

Member: NAD(P)H oxidase (H2O2-forming) (EC 1.6.3.1). Genes: Duox1 (GTO95_0003076, A0A8J7T4S0)
  NADPH + O2 + H(+) = H2O2 + NADP(+) [RHEA:11260]
  NADH + O2 + H(+) = H2O2 + NAD(+) [RHEA:11264]
